Organism: Azoarcus indigens. Proteins placed by automatic annotation (unreviewed entries).

Sub-pathway: IMP from 5-formamido-1-(5-phospho-D-ribosyl)imidazole-4-carboxamide
Step 1 of 1: IMP cyclohydrolase (EC 3.5.4.10); phosphoribosylaminoimidazolecarboxamide formyltransferase (EC 2.1.2.3). Genes: purH (C7389_1273, A0A4R6DNG9)
  IMP + H2O = 5-formamido-1-(5-phospho-D-ribosyl)imidazole-4-carboxamide [RHEA:18445]
  (6R)-10-formyltetrahydrofolate + 5-amino-1-(5-phospho-beta-D-ribosyl)imidazole-4-carboxamide = 5-formamido-1-(5-phospho-D-ribosyl)imidazole-4-carboxamide + (6S)-5,6,7,8-tetrahydrofolate [RHEA:22192]

Sub-pathway: N(1)-(5-phospho-D-ribosyl)glycinamide from 5-phospho-alpha-D-ribose 1-diphosphate
Step 1 of 2: amidophosphoribosyltransferase (EC 2.4.2.14). Genes: purF (C7389_112124, A0A4R6DX87)
  5-phospho-beta-D-ribosylamine + L-glutamate + diphosphate = 5-phospho-alpha-D-ribose 1-diphosphate + L-glutamine + H2O [RHEA:14905]
Step 2 of 2: phosphoribosylamine--glycine ligase (EC 6.3.4.13). Genes: purD (C7389_1272, A0A4R6DMQ5)
  5-phospho-beta-D-ribosylamine + glycine + ATP = N(1)-(5-phospho-beta-D-ribosyl)glycinamide + ADP + phosphate + H(+) [RHEA:17453]

Sub-pathway: N(2)-formyl-N(1)-(5-phospho-D-ribosyl)glycinamide from N(1)-(5-phospho-D-ribosyl)glycinamide (10-formyl THF route)
Step 1 of 1: phosphoribosylglycinamide formyltransferase 1 (EC 2.1.2.2). Genes: purN (C7389_11636, A0A4R6DSM1)
  N(1)-(5-phospho-beta-D-ribosyl)glycinamide + (6R)-10-formyltetrahydrofolate = N(2)-formyl-N(1)-(5-phospho-beta-D-ribosyl)glycinamide + (6S)-5,6,7,8-tetrahydrofolate + H(+) [RHEA:15053]

Sub-pathway: N(2)-formyl-N(1)-(5-phospho-D-ribosyl)glycinamide from N(1)-(5-phospho-D-ribosyl)glycinamide (formate route)
Step 1 of 1: phosphoribosylglycinamide formyltransferase 2 (EC 6.3.1.21). Genes: purT (C7389_10140, A0A4V3BP32)
  N(1)-(5-phospho-beta-D-ribosyl)glycinamide + formate + ATP = N(2)-formyl-N(1)-(5-phospho-beta-D-ribosyl)glycinamide + ADP + phosphate + H(+) [RHEA:24829]

Sub-pathway: 5-amino-1-(5-phospho-D-ribosyl)imidazole from N(2)-formyl-N(1)-(5-phospho-D-ribosyl)glycinamide
Step 1 of 2: phosphoribosylformylglycinamidine synthase (EC 6.3.5.3). Genes: purL (C7389_101128, A0A4R6EEQ7)
  N(2)-formyl-N(1)-(5-phospho-beta-D-ribosyl)glycinamide + L-glutamine + ATP + H2O = 2-formamido-N(1)-(5-O-phospho-beta-D-ribosyl)acetamidine + L-glutamate + ADP + phosphate + H(+) [RHEA:17129]
Step 2 of 2: phosphoribosylformylglycinamidine cyclo-ligase (EC 6.3.3.1). Genes: purM (C7389_11380, A0A4R6DWC9)
  2-formamido-N(1)-(5-O-phospho-beta-D-ribosyl)acetamidine + ATP = 5-amino-1-(5-phospho-beta-D-ribosyl)imidazole + ADP + phosphate + H(+) [RHEA:23032]

Sub-pathway: 5-amino-1-(5-phospho-D-ribosyl)imidazole-4-carboxylate from 5-amino-1-(5-phospho-D-ribosyl)imidazole (N5-CAIR route)
Step 1 of 2: 5-(carboxyamino)imidazole ribonucleotide synthase (EC 6.3.4.18). Genes: purK (C7389_108173, A0A4R6E2B1)
  5-amino-1-(5-phospho-beta-D-ribosyl)imidazole + hydrogencarbonate + ATP = 5-carboxyamino-1-(5-phospho-D-ribosyl)imidazole + ADP + phosphate + 2 H(+) [RHEA:19317]
Step 2 of 2: 5-(carboxyamino)imidazole ribonucleotide mutase (EC 5.4.99.18). Genes: purE (C7389_108175, A0A4R6DZU6)
  5-carboxyamino-1-(5-phospho-D-ribosyl)imidazole + H(+) = 5-amino-1-(5-phospho-D-ribosyl)imidazole-4-carboxylate [RHEA:13193]

Sub-pathway: 5-amino-1-(5-phospho-D-ribosyl)imidazole-4-carboxamide from 5-amino-1-(5-phospho-D-ribosyl)imidazole-4-carboxylate
Step 1 of 2: phosphoribosylaminoimidazolesuccinocarboxamide synthase (EC 6.3.2.6). Genes: purC (C7389_12725, A0A4R6DME3)
  5-amino-1-(5-phospho-D-ribosyl)imidazole-4-carboxylate + L-aspartate + ATP = (2S)-2-[5-amino-1-(5-phospho-beta-D-ribosyl)imidazole-4-carboxamido]succinate + ADP + phosphate + 2 H(+) [RHEA:22628]
Step 2 of 2: adenylosuccinate lyase (EC 4.3.2.2). Genes: C7389_109160 (A0A4R6DYN1)
  (2S)-2-[5-amino-1-(5-phospho-beta-D-ribosyl)imidazole-4-carboxamido]succinate = 5-amino-1-(5-phospho-beta-D-ribosyl)imidazole-4-carboxamide + fumarate [RHEA:23920]
  N(6)-(1,2-dicarboxyethyl)-AMP = fumarate + AMP [RHEA:16853]

Sub-pathway: formate from 10-formyl-5,6,7,8-tetrahydrofolate
Step 1 of 1: formyltetrahydrofolate deformylase (EC 3.5.1.10). Genes: purU (C7389_111139, A0A4R6DWJ9)
  (6R)-10-formyltetrahydrofolate + H2O = (6S)-5,6,7,8-tetrahydrofolate + formate + H(+) [RHEA:19833]

Pathway: IMP biosynthesis via de novo pathway (purine metabolism) in Azoarcus indigens.
